nonaprenyl diphosphate biosynthesis II

Organism: Trifolium pratense
Source: RedcloverCyc enzyme list, placed on PMN pathways by enzyme name (computationally predicted pathway/genome database)

Reactions in order:
1. geranylgeranyl diphosphate + 5 3-methylbut-3-en-1-yl diphosphate => all-trans-nonaprenyl diphosphate + 5 diphosphate (EC 2.5.1.85; RXN-11486)
   enzyme: geranylgeranyl-diphosphate all-trans-nonaprenyl diphosphate synthase, encoded by TP57577_TGAC_V2_GENE6839

Genes (1): TP57577_TGAC_V2_GENE6839

Identifier: PWY-6520
Synonyms: solanesyl diphosphate biosynthesis; solanesyl pyrophosphate biosynthesis
Pathway class: Polyprenyl Biosynthesis
Linked pathways: (2E,6E)-farnesyl diphosphate -> trans, trans-farnesyl diphosphate biosynthesis
Evidence in the reference record: computational

Summary (from the reference record of this pathway):
Isoprenoids are among the most diverse and widely distributed natural compounds. They include both essential products (sterols, quinones, prenylated proteins, chlorophylls) and secondary metabolites (plant terpenoids and hormones) [PMID 15024605]. In this pathway all-trans-geranyl-geranyl diphosphate and multiple units of isopentenyl diphosphate (IPP) undergo a series of polymerizations to form a polyisoprenoid chain of nine units, known as all-trans-nonaprenyl diphosphate or solanesyl diphosphate. In most organisms, the enzyme that adds the isoprenyl units to form all-trans-nonaprenyl diphosphate prefers geranyl diphosphate, as described in nonaprenyl diphosphate biosynthesis I. However, the enzymes found in Arabidopsis thaliana were shown to prefer all-trans-geranyl-geranyl diphosphate [PMID 12437513]. Additional isoprenoid units are added to a maximal length that is determined by the specific synthase. Most organisms generate polyprenyl chains of predominantly one length. Once completed, the polyprenyl chain is incorporated into other molecules, such as quinones. However, the enzyme that attaches the polyprenyl chain to the quinone precursor molecule does not have a preference towards a particular length. Thus, the length of the polyprenyl chain in the mature quinone molecule is determined by the predominant polyprenyl diphosphate synthase enzyme of the organism. Quinones with nine isoprenyl units in the side chains are very common. They are the predominant form of plastoquinones, found in green plants and cyanobacteria, and are the major quinones in some large Gram-negative and Gram-positive genera, including the Pseudomonads and the Streptococci. Nine-isoprenyl quinones are also found in many animals, including the rat. Arabidopsis thaliana col possesses two alleles of solanesyl diphosphate synthases - SPS2 supplies the precursor of the plastoquinone side-chain, while SPS1 contributes to the biosynthesis of the ubiquinone side-chain [PMID 15784989]. A third view of the pathway (PWY-5805-ARA) shows FPP as the starting compound and explicitly depicts the intermediate compounds.
